Organism: Arabidopsis thaliana
Source: MapMan bin assignment (Mercator4 X4, Ensembl Plants 39)

Genes assigned to this bin (2):
- ASD1 (alpha-L-arabinofuranosidase 1)
- ASD2 (alpha-L-arabinofuranosidase 2)

MapMan bin: Cell wall > pectin > rhamnogalacturonan I > modification and degradation > alpha-L-arabinofuranosidase activities > bifunctional ASD-type alpha-L-arabinofuranosidase and beta-D-xylosidase
Identifier: 21.3.2.2.2.1
Parent bin: Cell wall > pectin > rhamnogalacturonan I > modification and degradation > alpha-L-arabinofuranosidase activities
